Pathway: Mismatch repair - Ligilactobacillus saerimneri
KEGG pathway lsw03430
Organism: Ligilactobacillus saerimneri (Prokaryotes > Bacteria > Bacilli > Ligilactobacillus)
Projected from a reference pathway through KEGG orthologs, so not all of it need apply to this organism.
Class: Genetic Information Processing > Replication and repair

[Genes]
* mutS (GTO87_06290): DNA mismatch repair protein MutS [K03555]
* GTO87_06225: endonuclease MutS2 [K07456]
* mutL (GTO87_06285): DNA mismatch repair endonuclease MutL [K03572]
* pcrA (GTO87_07015): DNA helicase PcrA [K03657; EC 5.6.2.4]
* GTO87_07935: AAA family ATPase [K03657; EC 5.6.2.4]
* GTO87_04095: exodeoxyribonuclease VII large subunit [K03601; EC 3.1.11.6]
* GTO87_04100: exodeoxyribonuclease VII small subunit [K03602; EC 3.1.11.6]
* recJ (GTO87_03430): single-stranded-DNA-specific exonuclease RecJ [K07462; EC 3.1.-.-]
* ssb (GTO87_00190): single-stranded DNA-binding protein [K03111]
* ssb (GTO87_02790): single-stranded DNA-binding protein [K03111]
* ssb (GTO87_05885): single-stranded DNA-binding protein [K03111]
* dnaE (GTO87_04245): DNA polymerase III subunit alpha [K02337; EC 2.7.7.7]
* GTO87_03995: PolC-type DNA polymerase III [K03763; EC 2.7.7.7]
* dnaN (GTO87_00010): DNA polymerase III subunit beta [K02338; EC 2.7.7.7]
* dnaX (GTO87_01800): DNA polymerase III subunit gamma/tau [K02343; EC 2.7.7.7]
* holA (GTO87_05245): DNA polymerase III subunit delta [K02340; EC 2.7.7.7]
* holB (GTO87_01895): DNA polymerase III subunit delta' [K02341; EC 2.7.7.7]
* GTO87_06800: exonuclease [K02342; EC 2.7.7.7]
* ligA (GTO87_07010): NAD-dependent DNA ligase LigA [K01972; EC 6.5.1.2]
